16bestgem Fragilariopsis cylindrus: purine nucleobases degradation I (anaerobic)
Organism: Fragilariopsis cylindrus
5 reactions and 15 genes.

1. 5-Formiminotetrahydrofolate ammonia-lyase (cyclizing) (4.3.1.4-RXN)
   5-formimidoyltetrahydrofolate + 2 H+ <=> ammonium + a 5,10-methenyltetrahydrofolate  (cytosol)
   Genes: FRACYDRAFT_205518

2. Cyclodeaminase/cyclohydrolase (METHENYLTHFCYCLOHYDRO-RXN)
   a 5,10-methenyltetrahydrofolate + H2O <=> an N10-formyltetrahydrofolate + H+  (cytosol)
   Genes: (FRACYDRAFT_141323 and FRACYDRAFT_160064) or (FRACYDRAFT_140095) or (FRACYDRAFT_267482) or (FRACYDRAFT_187750) or (FRACYDRAFT_232019)

3. formyltetrahydrofolate deformylase (FORMYLTHFDEFORMYL-RXN)
   an N10-formyltetrahydrofolate + H2O => formate + H+ + a tetrahydrofolate  (cytosol)
   Genes: (FRACYDRAFT_187273 and FRACYDRAFT_268822) or (FRACYDRAFT_268822) or (FRACYDRAFT_187273)

4. Formate:NAD+ oxidoreductase (1.2.1.2-RXN)
   formate + NAD+ <=> CO2 + NADH  (cytosol)
   Genes: FRACYDRAFT_239394 and FRACYDRAFT_244957 and FRACYDRAFT_259880 and FRACYDRAFT_261011

5. acetate kinase (ACETATEKIN-RXN)
   ATP + acetate <=> ADP + acetyl phosphate  (cytosol)
   Genes: (FRACYDRAFT_264906) or (FRACYDRAFT_232978)

Genes: FRACYDRAFT_239394, FRACYDRAFT_244957, FRACYDRAFT_259880, FRACYDRAFT_261011, FRACYDRAFT_205518, FRACYDRAFT_264906, FRACYDRAFT_232978, FRACYDRAFT_187273, FRACYDRAFT_268822, FRACYDRAFT_141323, FRACYDRAFT_160064, FRACYDRAFT_140095, FRACYDRAFT_267482, FRACYDRAFT_187750, FRACYDRAFT_232019